glutathione-peroxide redox reactions

Organism: Solanum pennellii
Source: SpennelliiCyc enzyme list, placed on PMN pathways by enzyme name (computationally predicted pathway/genome database)

Identifier: PWY-4081
Pathway class: Reductant Biosynthesis
Evidence in the reference record: computational

Summary (from the reference record of this pathway):
General background: Within their life cycle plants are constantly confronted with the production of reactive oxygen species (ROS) generated in several metabolic processes such as photosynthesis and respiration. Plants have developed a sophisticated defense system including non-enzymatic and highly efficient enzymatic mechanisms to be protected from oxidative damage [PMID 11867229]. Thiols such as the main thiol and reductant in plants glutathione are involved in the detoxification of ROS and related stress factors maintaining the redox balance of the cell (see γ-glutamyl cycle). About the pathway: This pathway shows the reduction of various molecules such as peroxides, or protein-disulfides that are formed from two molecules of glutathione (GSH) and are condensed into the oxidized form of glutathione disulfide (GSSG). The Arabidopsis genome contains a small group of 8 genes encoding for glutathione peroxidases (GLX1-8) which have been shown to be expressed in various cell compartments [PMID 14617062] [PMID 17096689]. Amongst those GLX6 has been demonstrated to catalyze the reduction of hydroperoxides of phospholipids, hence acting as a phospholipid hydroperoxide glutathione peroxidase (PHGPX) (EC 1.11.1.12) in both mitochondria and cytosol [PMID 9511228] [PMID 14617062]. The exact molecular function of most of the remaining glutathione peroxidases remain to be experimentally verified, but it has been suggested that those isoenzymes may function to detoxify hydrogen peroxide using thioredoxin instead of glutathione [PMID 17096689]. The back reaction from GSSG to GSH is catalyzed by glutathione reductase. The gene encoding this enzyme has been identified and characterized in Arabidopsis thaliana. Genomic southern analysis indicates that GR exists as a single copy gene in Arabidopsis thaliana.

Reaction steps:
1. 2 glutathione + hydrogen peroxide => glutathione disulfide + 2 H2O (EC 1.11.1.9; GLUTATHIONE-PEROXIDASE-RXN)
   enzyme: glutathione peroxidase, encoded by Sopen06g029820, Sopen12g028750, Sopen12g028760, Sopen08g002650, Sopen08g002660, Sopen08g022540, Sopen08g029250, Sopen09g026550
   follows step 3
2. 2 glutathione + a hydroperoxy-fatty-acyl-[lipid] => glutathione disulfide + a hydroxy-fatty-acyl-[lipid] + H2O (EC 1.11.1.12; 1.11.1.12-RXN)
   enzyme: glutathione peroxidase, encoded by Sopen06g029820, Sopen12g028750, Sopen12g028760, Sopen08g002650, Sopen08g002660, Sopen08g022540, Sopen08g029250, Sopen09g026550
   follows step 3
3. glutathione disulfide + NADPH + H+ => 2 glutathione + NADP+ (EC 1.8.1.7; GLUTATHIONE-REDUCT-NADPH-RXN)
   enzyme: glutathione reductase, encoded by Sopen09g027690, Sopen09g029460, Sopen09g034730
   follows step 1

Genes (11): Sopen06g029820, Sopen12g028750, Sopen12g028760, Sopen08g002650, Sopen08g002660, Sopen08g022540, Sopen08g029250, Sopen09g026550, Sopen09g027690, Sopen09g029460, Sopen09g034730
